Teichoic acid biosynthesis - Nitratireductor kimnyeongensis
KEGG pathway nki00552
Organism: Nitratireductor kimnyeongensis (Prokaryotes > Bacteria > Alphaproteobacteria > Nitratireductor)
Projected from a reference pathway through KEGG orthologs, so not all of it need apply to this organism.
Only part of this genome's gene assignments is listed here.
Class: Metabolism > Glycan biosynthesis and metabolism

Teichoic acids (TAs) are a class of cell surface glycopolymers found in the cell wall of Gram-positive bacteria. They are anionic polymers consisting of glycerol phosphate (GroP) or ribitol phosphate (RboP) repeat units linked by phosphodiester bonds. There are two types of teichoic acids: wall teichoic acid (WTA), which is attached to peptidoglycan by a disaccharide linkage unit, and lipoteichoic acid (LTA), which is attached to the plasma membrane by the Glc-DAG anchor. The repat units of both WTA and LTA may further be modified by glycosyl residues and/or D-alanine esters, generating structural variations.

Reactions
  di-trans,poly-cis-Undecaprenyl diphosphate => di-trans,poly-cis-Undecaprenyl phosphate. di-trans,poly-cis-Undecaprenyl diphosphate + H2O <=> di-trans,poly-cis-Undecaprenyl phosphate + Orthophosphate (R05627, EC 3.6.1.27). Catalysed by undecaprenyl-diphosphatase: KW403_08330.
